1805478.3 (emmamglass/ProbioticsAndWomensHealth): Drug metabolism - cytochrome P450
Organism: Olsenella timonensis
4 reactions and 2 genes.
The model file names no subsystems; reactions are grouped by the subsystem or pathway that their identifiers have in BiGG, VMH, KEGG or MetaCyc, so a group may be only a fragment of its pathway.
Gene identifiers with a prefix, such as bll:BLJ_0603, appear to be sequence matches in KEGG and can belong to other species.

1. 2-phenyl-1,3-propanediol monocarbamate:NAD+ oxidoreductase (rxn11834_c), EC 1.1.1.1
   2-Phenyl-1,3-propanediol monocarbamate + NAD <-> 3-Carbamoyl-2-phenylpropionaldehyde + NADH + H+  (cytosol)
   Genes: bll:BLJ_0603

2. 4-hydroxy-5-phenyltetrahydro-1,3-oxazin-2-one:NAD+ oxidoreductase (rxn11838_c), EC 1.1.1.1
   4-Hydroxy-5-phenyltetrahydro-1,3-oxazin-2-one + NAD -> 5-Phenyl-1,3-oxazinane-2,4-dione + NADH + H+  (cytosol)
   Genes: bll:BLJ_0603

3. alcophosphamide:NAD+ oxidoreductase (rxn11809_c), EC 1.1.1.1
   Aldophosphamide + NADH + H+ <-> Alcophosphamide + NAD  (cytosol)
   Genes: bll:BLJ_0603

4. 4-Glutathionyl Cyclophosphamide Hydrolase (rxn11808_c), EC 2.5.1.18
   GSH + Aldophosphamide <-> 4-Glutathionyl cyclophosphamide + H2O  (cytosol)
   Genes: palc:A0T30_11150

Genes: bll:BLJ_0603, palc:A0T30_11150